Organism: Zea mays Ki3
Source: MaizeGDB_E2P2_Ki3 E2P2 pathway table (computationally predicted pathway/genome database)

Reactions in order:
1. D-glucopyranose + ATP => D-glucopyranose 6-phosphate + ADP + H+ (EC 2.7.1.1, 2.7.1.2)
   enzyme: hexokinase, encoded by Zm00029ab078380, Zm00029ab116340, Zm00029ab124510, Zm00029ab146570, Zm00029ab159000, Zm00029ab160050, Zm00029ab297300, Zm00029ab298970, Zm00029ab307580, Zm00029ab368990, Zm00029ab378910, Zm00029ab399450, Zm00029ab446070
2. D-glucopyranose 6-phosphate <=> α-D-glucopyranose 1-phosphate (EC 5.4.2.2)
   enzyme: phosphoglucomutase (alpha-D-glucose-1,6-bisphosphate-dependent), encoded by Zm00029ab056790, Zm00029ab165400, Zm00029ab223700, Zm00029ab251340, Zm00029ab321140, Zm00029ab323740
3. H+ + α-D-glucopyranose 1-phosphate + GTP => GDP-α-D-glucose + diphosphate (EC 2.7.7.34)
   no enzyme is linked to this step in the database

Genes (19): Zm00029ab078380, Zm00029ab116340, Zm00029ab124510, Zm00029ab146570, Zm00029ab159000, Zm00029ab160050, Zm00029ab297300, Zm00029ab298970, Zm00029ab307580, Zm00029ab368990, Zm00029ab378910, Zm00029ab399450, Zm00029ab446070, Zm00029ab056790, Zm00029ab165400, Zm00029ab223700, Zm00029ab251340, Zm00029ab321140, Zm00029ab323740

This is the pathway GDP-glucose biosynthesis

Identifier: PWY-5661
Pathway class: GDP-sugar Biosynthesis
Evidence in the reference record: experimental
References: PMID 13876631

Summary (from the reference record of this pathway):
About 50 different nucleoside diphosphate sugars have been isolated, and many of these have been shown to be intermediates in the biosynthesis of various types of complex carbohydrates [PMID 11082198]. These substances and the enzymes involved in their synthesis, i.e., the nueleoside diphosphate sugar pyrophosphorylases, have been found in many organisms, including microorganisms, plants and animals [PMID 6034677, 4880218, 4891956]. The biological synthesis of GDP-α-D-glucose was first described in 1961 in bovine mammary gland [PMID 13876631]. The authors found that it was synthesized from GTP and α-D-glucose 1-phosphate by the enzyme glucose-1-phosphate guanylyltransferase, which they partially purified. A similar enzyme was partially purified from human mast cell tumors [PMID 6034677]. That enzyme also had GDP-D-mannose pyrophosphorylase activity. Surprisingly, no further work has focused on this enzyme since the 1967 publication. A dimeric GDP-D-mannose pyrophosphorylase (EC 2.7.7.13) has been purified from pig liver, and was shown to have higher activity with GDP-α-D-glucose (assayed in the reverse direction) than with GDP-α-D-mannose [PMID 7688733]. The purified small subunit from that enzyme was able to catalyze the GDP-D-mannose pyrophosphorylase activity on its own, but had no activity with α-D-glucose 1-phosphate, prompting the authors to suggest that the (uncharacterized) large subunit may be responsible for the GDP-D-glucose pyrophosphorylase activity. This hypothesis has not been tested yet [PMID 11082198].
